A KEGG organism pathway
Organism: Vibrio natriegens (Prokaryotes > Bacteria > other Gammaproteobacteria > Vibrio)
Derived from the reference map by orthology, which does not show that the pathway is active here.
Only part of this genome's gene assignments is listed here.

Reaction sequence 1
(1) Phosphatidate => CDP-diacylglycerol. CTP + Phosphatidate <=> Diphosphate + CDP-diacylglycerol (R01799, EC 2.7.7.41). Catalysed by phosphatidate cytidylyltransferase: PN96_02285.
(2) CDP-diacylglycerol => Phosphatidylserine. CDP-diacylglycerol + L-Serine <=> CMP + Phosphatidylserine (R01800, EC 2.7.8.8). Catalysed by CDP-diacylglycerol---serine O-phosphatidyltransferase: pssA (PN96_00040).
(3) Phosphatidylserine => Phosphatidylethanolamine. Phosphatidylserine <=> Phosphatidylethanolamine + CO2 (R02055, EC 4.1.1.65). Catalysed by phosphatidylserine decarboxylase: PN96_14450.

Further reactions
* 1,2-Diacyl-sn-glycerol => Phosphatidate. ATP + 1,2-Diacyl-sn-glycerol <=> ADP + Phosphatidate (R02240, EC 2.7.1.107). Catalysed by diacylglycerol kinase (ATP): PN96_12395, PN96_17840.
* sn-Glycero-3-phosphocholine => sn-Glycerol 3-phosphate + Choline. sn-Glycero-3-phosphocholine + H2O <=> Choline + sn-Glycerol 3-phosphate (R01030, EC 3.1.4.46). Catalysed by glycerophosphoryl diester phosphodiesterase: PN96_01970, PN96_16795.
* sn-Glycerol 3-phosphate <=> Glycerone phosphate. sn-Glycerol 3-phosphate + NAD+ <=> Glycerone phosphate + NADH + H+ (R00842, EC 1.1.1.94). Catalysed by glycerol-3-phosphate dehydrogenase (NAD(P)+): PN96_14420.
* 1-Acyl-sn-glycerol 3-phosphate => Phosphatidate. Phosphatidate + CoA <=> 1-Acyl-sn-glycerol 3-phosphate + Acyl-CoA (R02241, EC 2.3.1.51). Catalysed by 1-acyl-sn-glycerol-3-phosphate acyltransferase: PN96_00555.
* sn-Glycerol 3-phosphate <=> Glycerone phosphate. sn-Glycerol 3-phosphate + NADP+ <=> Glycerone phosphate + NADPH + H+ (R00844, EC 1.1.1.94). Catalysed by glycerol-3-phosphate dehydrogenase (NAD(P)+): PN96_14420.
* sn-Glycerol 3-phosphate <=> Glycerone phosphate. sn-Glycerol 3-phosphate + FAD <=> Glycerone phosphate + FADH2 (R00848, EC 1.1.5.3). Catalysed by glycerol-3-phosphate dehydrogenase: glpD (PN96_01945).
* sn-Glycerol 3-phosphate => 1-Acyl-sn-glycerol 3-phosphate. sn-Glycerol 3-phosphate + Acyl-CoA <=> 1-Acyl-sn-glycerol 3-phosphate + CoA (R00851, EC 2.3.1.15). Catalysed by glycerol-3-phosphate O-acyltransferase: PN96_14040.
* sn-Glycerol 3-phosphate => 1-Acyl-sn-glycerol 3-phosphate. Acyl phosphate + sn-Glycerol 3-phosphate <=> 1-Acyl-sn-glycerol 3-phosphate + Orthophosphate (R12241, EC 2.3.1.275). Catalysed by acyl phosphate:glycerol-3-phosphate acyltransferase: PN96_11435.
* Ethanolamine <=> Acetaldehyde. Ethanolamine <=> Acetaldehyde + Ammonia (R00749, EC 4.3.1.7). Catalysed by ethanolamine ammonia-lyase large subunit: PN96_17240; ethanolamine ammonia-lyase small subunit: PN96_17245.
* sn-Glycero-3-phosphoethanolamine => Ethanolamine + sn-Glycerol 3-phosphate. sn-Glycero-3-phosphoethanolamine + H2O <=> Ethanolamine + sn-Glycerol 3-phosphate (R01470, EC 3.1.4.46). Catalysed by glycerophosphoryl diester phosphodiesterase: PN96_01970, PN96_16795.
* CDP-diacylglycerol => Phosphatidylglycerophosphate. CDP-diacylglycerol + sn-Glycerol 3-phosphate <=> CMP + Phosphatidylglycerophosphate (R01801, EC 2.7.8.5). Catalysed by CDP-diacylglycerol---glycerol-3-phosphate 3-phosphatidyltransferase: PN96_03990.
* Phosphatidylglycerophosphate => Phosphatidylglycerol. Phosphatidylglycerophosphate + H2O <=> Phosphatidylglycerol + Orthophosphate (R02029, EC 3.1.3.27). Catalysed by phosphatidylglycerophosphatase A: PN96_10085; phosphatidylglycerophosphatase B: PN96_16670.
* Phosphatidylglycerol => Cardiolipin. 2 Phosphatidylglycerol <=> Cardiolipin + Glycerol (R07390, EC 2.7.8.-). Catalysed by cardiolipin synthase A/B: cls (PN96_07600).

Other genes on the map
* PN96_13925: lysophospholipase [K01048; EC 3.1.1.5]

Name of this pathway: Glycerophospholipid metabolism - Vibrio natriegens
KEGG pathway vna00564
Class: Metabolism > Lipid metabolism

Modules complete in this genome
* Phosphatidylethanolamine (PE) biosynthesis, PA => PS => PE (M00093)
